Organism: Brassica napus
Source: MapMan bin assignment (PLAZA 5.0)

Genes assigned to this bin (7):
A02p29820, A06p46020, A09p22220, C02p47230, C02p47250, C07p29510, C09p28380

MapMan bin: Lipid metabolism > fatty acid biosynthesis > plastidial fatty acid synthase (ptFAS) system > ketoacyl-ACP synthase (ptKAS) activities > ketoacyl-ACP synthase I
Identifier: 5.1.4.2.1
Parent bin: Lipid metabolism > fatty acid biosynthesis > plastidial fatty acid synthase (ptFAS) system > ketoacyl-ACP synthase (ptKAS) activities
